9685 (GEMsforTrophicLevels): Fatty acid activation (endoplasmic reticular)
Organism: Felis catus
55 reactions and 9 genes.

1. Long-Chain-Fatty-Acid Coenzyme A Ligase (HMR_2942), EC 6.2.1.3
   AMP + lauroyl-CoA + PPi <-> ATP + CoA + lauric acid  (endoplasmic reticulum)
   Genes: ENSFCAG00000003196 or ENSFCAG00000005085 or ENSFCAG00000005918 or ENSFCAG00000006754 or ENSFCAG00000011025 or ENSFCAG00000011809 or ENSFCAG00000012505 or ENSFCAG00000023079 or ENSFCAG00000029469

2. Long-Chain-Fatty-Acid Coenzyme A Ligase (HMR_2943), EC 6.2.1.3
   AMP + PPi + tridecanoyl-CoA <-> ATP + CoA + tridecylic acid  (endoplasmic reticulum)
   Genes: ENSFCAG00000003196 or ENSFCAG00000005085 or ENSFCAG00000005918 or ENSFCAG00000006754 or ENSFCAG00000011025 or ENSFCAG00000011809 or ENSFCAG00000012505 or ENSFCAG00000023079 or ENSFCAG00000029469

3. Long-Chain-Fatty-Acid Coenzyme A Ligase (HMR_2944), EC 6.2.1.3
   AMP + myristoyl-CoA + PPi <-> ATP + CoA + myristic acid  (endoplasmic reticulum)
   Genes: ENSFCAG00000003196 or ENSFCAG00000005085 or ENSFCAG00000005918 or ENSFCAG00000006754 or ENSFCAG00000011025 or ENSFCAG00000011809 or ENSFCAG00000012505 or ENSFCAG00000023079 or ENSFCAG00000029469

4. Long-Chain-Fatty-Acid Coenzyme A Ligase (HMR_2945), EC 6.2.1.3
   5-tetradecenoyl-CoA + AMP + PPi <-> ATP + CoA + physeteric acid  (endoplasmic reticulum)
   Genes: ENSFCAG00000003196 or ENSFCAG00000005085 or ENSFCAG00000005918 or ENSFCAG00000006754 or ENSFCAG00000011025 or ENSFCAG00000011809 or ENSFCAG00000012505 or ENSFCAG00000023079 or ENSFCAG00000029469

5. Long-Chain-Fatty-Acid Coenzyme A Ligase (HMR_2946), EC 6.2.1.3
   (9E)-tetradecenoic acid + ATP + CoA <-> (9E)-tetradecenoyl-CoA + AMP + PPi  (endoplasmic reticulum)
   Genes: ENSFCAG00000003196 or ENSFCAG00000005085 or ENSFCAG00000005918 or ENSFCAG00000006754 or ENSFCAG00000011025 or ENSFCAG00000011809 or ENSFCAG00000012505 or ENSFCAG00000023079 or ENSFCAG00000029469

6. Long-Chain-Fatty-Acid Coenzyme A Ligase (HMR_2947), EC 6.2.1.3
   (7Z)-tetradecenoic acid + ATP + CoA <-> (7Z)-tetradecenoyl-CoA + AMP + PPi  (endoplasmic reticulum)
   Genes: ENSFCAG00000003196 or ENSFCAG00000005085 or ENSFCAG00000005918 or ENSFCAG00000006754 or ENSFCAG00000011025 or ENSFCAG00000011809 or ENSFCAG00000012505 or ENSFCAG00000023079 or ENSFCAG00000029469

7. Long-Chain-Fatty-Acid Coenzyme A Ligase (HMR_2948), EC 6.2.1.3
   AMP + pentadecanoyl-CoA + PPi <-> ATP + CoA + pentadecylic acid  (endoplasmic reticulum)
   Genes: ENSFCAG00000003196 or ENSFCAG00000005085 or ENSFCAG00000005918 or ENSFCAG00000006754 or ENSFCAG00000011025 or ENSFCAG00000011809 or ENSFCAG00000012505 or ENSFCAG00000023079 or ENSFCAG00000029469

8. HMR_2949, EC 6.2.1.3
   AMP + palmitoyl-CoA + PPi <-> ATP + CoA + palmitate  (endoplasmic reticulum)
   Genes: ENSFCAG00000003196 or ENSFCAG00000005085 or ENSFCAG00000005918 or ENSFCAG00000006754 or ENSFCAG00000011025 or ENSFCAG00000011809 or ENSFCAG00000012505 or ENSFCAG00000023079 or ENSFCAG00000029469
   Evidence: PMID 8584017, 10548543, 17379924, 17681178

9. Long-Chain-Fatty-Acid Coenzyme A Ligase (HMR_2951), EC 6.2.1.3
   7-hexadecenoyl-CoA + AMP + PPi <-> 7-palmitoleic acid + ATP + CoA  (endoplasmic reticulum)
   Genes: ENSFCAG00000003196 or ENSFCAG00000005085 or ENSFCAG00000005918 or ENSFCAG00000006754 or ENSFCAG00000011025 or ENSFCAG00000011809 or ENSFCAG00000012505 or ENSFCAG00000023079 or ENSFCAG00000029469

10. HMR_2952, EC 6.2.1.3
   AMP + palmitoleoyl-CoA + PPi <-> ATP + CoA + palmitolate  (endoplasmic reticulum)
   Genes: ENSFCAG00000003196 or ENSFCAG00000005085 or ENSFCAG00000005918 or ENSFCAG00000006754 or ENSFCAG00000011025 or ENSFCAG00000011809 or ENSFCAG00000012505 or ENSFCAG00000023079 or ENSFCAG00000029469
   Evidence: PMID 8584017, 9784915, 10479480

11. Long-Chain-Fatty-Acid Coenzyme A Ligase (HMR_2954), EC 6.2.1.3
   AMP + heptadecanoyl-CoA + PPi <-> ATP + CoA + margaric acid  (endoplasmic reticulum)
   Genes: ENSFCAG00000003196 or ENSFCAG00000005085 or ENSFCAG00000005918 or ENSFCAG00000006754 or ENSFCAG00000011025 or ENSFCAG00000011809 or ENSFCAG00000012505 or ENSFCAG00000023079 or ENSFCAG00000029469

12. Long-Chain-Fatty-Acid Coenzyme A Ligase (HMR_2955), EC 6.2.1.3
   (10Z)-heptadecenoic acid + ATP + CoA <-> (10Z)-heptadecenoyl-CoA + AMP + PPi  (endoplasmic reticulum)
   Genes: ENSFCAG00000003196 or ENSFCAG00000005085 or ENSFCAG00000005918 or ENSFCAG00000006754 or ENSFCAG00000011025 or ENSFCAG00000011809 or ENSFCAG00000012505 or ENSFCAG00000023079 or ENSFCAG00000029469

13. Long-Chain-Fatty-Acid Coenzyme A Ligase (HMR_2956), EC 6.2.1.3
   9-heptadecenoyl-CoA + AMP + PPi <-> 9-heptadecylenic acid + ATP + CoA  (endoplasmic reticulum)
   Genes: ENSFCAG00000003196 or ENSFCAG00000005085 or ENSFCAG00000005918 or ENSFCAG00000006754 or ENSFCAG00000011025 or ENSFCAG00000011809 or ENSFCAG00000012505 or ENSFCAG00000023079 or ENSFCAG00000029469

14. Long-Chain-Fatty-Acid Coenzyme A Ligase (HMR_2957), EC 6.2.1.3
   AMP + PPi + stearoyl-CoA <-> ATP + CoA + stearate  (endoplasmic reticulum)
   Genes: ENSFCAG00000003196 or ENSFCAG00000005085 or ENSFCAG00000005918 or ENSFCAG00000006754 or ENSFCAG00000011025 or ENSFCAG00000011809 or ENSFCAG00000012505 or ENSFCAG00000023079 or ENSFCAG00000029469
   Evidence: PMID 8584017

15. HMR_2959, EC 6.2.1.3
   ATP + CoA + oleate -> AMP + oleoyl-CoA + PPi  (endoplasmic reticulum)
   Genes: ENSFCAG00000003196 or ENSFCAG00000005085 or ENSFCAG00000005918 or ENSFCAG00000006754 or ENSFCAG00000011025 or ENSFCAG00000011809 or ENSFCAG00000012505 or ENSFCAG00000023079 or ENSFCAG00000029469
   Evidence: PMID 8584017

16. Long-Chain-Fatty-Acid Coenzyme A Ligase (HMR_2961), EC 6.2.1.3
   (9E)-octadecenoyl-CoA + AMP + PPi <-> ATP + CoA + elaidate  (endoplasmic reticulum)
   Genes: ENSFCAG00000003196 or ENSFCAG00000005085 or ENSFCAG00000005918 or ENSFCAG00000006754 or ENSFCAG00000011025 or ENSFCAG00000011809 or ENSFCAG00000012505 or ENSFCAG00000023079 or ENSFCAG00000029469

17. Long-Chain-Fatty-Acid Coenzyme A Ligase (HMR_2962), EC 6.2.1.3
   (13Z)-octadecenoic acid + ATP + CoA <-> (13Z)-octadecenoyl-CoA + AMP + PPi  (endoplasmic reticulum)
   Genes: ENSFCAG00000003196 or ENSFCAG00000005085 or ENSFCAG00000005918 or ENSFCAG00000006754 or ENSFCAG00000011025 or ENSFCAG00000011809 or ENSFCAG00000012505 or ENSFCAG00000023079 or ENSFCAG00000029469

18. Long-Chain-Fatty-Acid Coenzyme A Ligase (HMR_2963), EC 6.2.1.3
   AMP + cis-vaccenoyl-CoA + PPi <-> ATP + cis-vaccenic acid + CoA  (endoplasmic reticulum)
   Genes: ENSFCAG00000003196 or ENSFCAG00000005085 or ENSFCAG00000005918 or ENSFCAG00000006754 or ENSFCAG00000011025 or ENSFCAG00000011809 or ENSFCAG00000012505 or ENSFCAG00000023079 or ENSFCAG00000029469

19. Long-Chain-Fatty-Acid Coenzyme A Ligase (HMR_2964), EC 6.2.1.3
   (6Z,9Z)-octadecadienoic acid + ATP + CoA <-> (6Z,9Z)-octadecadienoyl-CoA + AMP + PPi  (endoplasmic reticulum)
   Genes: ENSFCAG00000003196 or ENSFCAG00000005085 or ENSFCAG00000005918 or ENSFCAG00000006754 or ENSFCAG00000011025 or ENSFCAG00000011809 or ENSFCAG00000012505 or ENSFCAG00000023079 or ENSFCAG00000029469

20. Long-Chain-Fatty-Acid Coenzyme A Ligase (HMR_2965), EC 6.2.1.3
   AMP + nonadecanoyl-CoA + PPi <-> ATP + CoA + nonadecylic acid  (endoplasmic reticulum)
   Genes: ENSFCAG00000003196 or ENSFCAG00000005085 or ENSFCAG00000005918 or ENSFCAG00000006754 or ENSFCAG00000011025 or ENSFCAG00000011809 or ENSFCAG00000012505 or ENSFCAG00000023079 or ENSFCAG00000029469

21. Long-Chain-Fatty-Acid Coenzyme A Ligase (HMR_2966), EC 6.2.1.3
   AMP + eicosanoyl-CoA + PPi <-> ATP + CoA + eicosanoate  (endoplasmic reticulum)
   Genes: ENSFCAG00000003196 or ENSFCAG00000005085 or ENSFCAG00000005918 or ENSFCAG00000006754 or ENSFCAG00000011025 or ENSFCAG00000011809 or ENSFCAG00000012505 or ENSFCAG00000023079 or ENSFCAG00000029469

22. Long-Chain-Fatty-Acid Coenzyme A Ligase (HMR_2967), EC 6.2.1.3
   (11Z)-eicosenoyl-CoA + AMP + PPi <-> ATP + cis-gondoic acid + CoA  (endoplasmic reticulum)
   Genes: ENSFCAG00000003196 or ENSFCAG00000005085 or ENSFCAG00000005918 or ENSFCAG00000006754 or ENSFCAG00000011025 or ENSFCAG00000011809 or ENSFCAG00000012505 or ENSFCAG00000023079 or ENSFCAG00000029469

23. Long-Chain-Fatty-Acid Coenzyme A Ligase (HMR_2968), EC 6.2.1.3
   (13Z)-eicosenoic acid + ATP + CoA <-> (13Z)-eicosenoyl-CoA + AMP + PPi  (endoplasmic reticulum)
   Genes: ENSFCAG00000003196 or ENSFCAG00000005085 or ENSFCAG00000005918 or ENSFCAG00000006754 or ENSFCAG00000011025 or ENSFCAG00000011809 or ENSFCAG00000012505 or ENSFCAG00000023079 or ENSFCAG00000029469

24. Long-Chain-Fatty-Acid Coenzyme A Ligase (HMR_2969), EC 6.2.1.3
   9-eicosenoic acid + ATP + CoA <-> 9-eicosenoyl-CoA + AMP + PPi  (endoplasmic reticulum)
   Genes: ENSFCAG00000003196 or ENSFCAG00000005085 or ENSFCAG00000005918 or ENSFCAG00000006754 or ENSFCAG00000011025 or ENSFCAG00000011809 or ENSFCAG00000012505 or ENSFCAG00000023079 or ENSFCAG00000029469

25. Long-Chain-Fatty-Acid Coenzyme A Ligase (HMR_2970), EC 6.2.1.3
   (8Z,11Z)-eicosadienoyl-CoA + AMP + PPi <-> 8,11-eicosadienoic acid + ATP + CoA  (endoplasmic reticulum)
   Genes: ENSFCAG00000003196 or ENSFCAG00000005085 or ENSFCAG00000005918 or ENSFCAG00000006754 or ENSFCAG00000011025 or ENSFCAG00000011809 or ENSFCAG00000012505 or ENSFCAG00000023079 or ENSFCAG00000029469

26. Long-Chain-Fatty-Acid Coenzyme A Ligase (HMR_2971), EC 6.2.1.3
   (5Z,8Z,11Z)-eicosatrienoyl-CoA + AMP + PPi <-> ATP + CoA + mead acid  (endoplasmic reticulum)
   Genes: ENSFCAG00000003196 or ENSFCAG00000005085 or ENSFCAG00000005918 or ENSFCAG00000006754 or ENSFCAG00000011025 or ENSFCAG00000011809 or ENSFCAG00000012505 or ENSFCAG00000023079 or ENSFCAG00000029469

27. Long-Chain-Fatty-Acid Coenzyme A Ligase (HMR_2972), EC 6.2.1.3
   AMP + heneicosanoyl-CoA + PPi <-> ATP + CoA + henicosanoic acid  (endoplasmic reticulum)
   Genes: ENSFCAG00000003196 or ENSFCAG00000005085 or ENSFCAG00000005918 or ENSFCAG00000006754 or ENSFCAG00000011025 or ENSFCAG00000011809 or ENSFCAG00000012505 or ENSFCAG00000023079 or ENSFCAG00000029469

28. Long-Chain-Fatty-Acid Coenzyme A Ligase (HMR_2973), EC 6.2.1.3
   AMP + docosanoyl-CoA + PPi <-> ATP + behenic acid + CoA  (endoplasmic reticulum)
   Genes: ENSFCAG00000003196 or ENSFCAG00000005085 or ENSFCAG00000005918 or ENSFCAG00000006754 or ENSFCAG00000011025 or ENSFCAG00000011809 or ENSFCAG00000012505 or ENSFCAG00000023079 or ENSFCAG00000029469

29. Long-Chain-Fatty-Acid Coenzyme A Ligase (HMR_2974), EC 6.2.1.3
   (13Z)-docosenoyl-CoA + AMP + PPi <-> ATP + cis-erucic acid + CoA  (endoplasmic reticulum)
   Genes: ENSFCAG00000003196 or ENSFCAG00000005085 or ENSFCAG00000005918 or ENSFCAG00000006754 or ENSFCAG00000011025 or ENSFCAG00000011809 or ENSFCAG00000012505 or ENSFCAG00000023079 or ENSFCAG00000029469

30. Long-Chain-Fatty-Acid Coenzyme A Ligase (HMR_2975), EC 6.2.1.3
   (11Z)-docosenoyl-CoA + AMP + PPi <-> ATP + cis-cetoleic acid + CoA  (endoplasmic reticulum)
   Genes: ENSFCAG00000003196 or ENSFCAG00000005085 or ENSFCAG00000005918 or ENSFCAG00000006754 or ENSFCAG00000011025 or ENSFCAG00000011809 or ENSFCAG00000012505 or ENSFCAG00000023079 or ENSFCAG00000029469

31. Long-Chain-Fatty-Acid Coenzyme A Ligase (HMR_2976), EC 6.2.1.3
   AMP + PPi + tricosanoyl-CoA <-> ATP + CoA + tricosanoic acid  (endoplasmic reticulum)
   Genes: ENSFCAG00000003196 or ENSFCAG00000005085 or ENSFCAG00000005918 or ENSFCAG00000006754 or ENSFCAG00000011025 or ENSFCAG00000011809 or ENSFCAG00000012505 or ENSFCAG00000023079 or ENSFCAG00000029469

32. Long-Chain-Fatty-Acid Coenzyme A Ligase (HMR_2977), EC 6.2.1.3
   AMP + PPi + tetracosanoyl-CoA <-> ATP + CoA + lignocerate  (endoplasmic reticulum)
   Genes: ENSFCAG00000003196 or ENSFCAG00000005085 or ENSFCAG00000005918 or ENSFCAG00000006754 or ENSFCAG00000011025 or ENSFCAG00000011809 or ENSFCAG00000012505 or ENSFCAG00000023079 or ENSFCAG00000029469

33. Long-Chain-Fatty-Acid Coenzyme A Ligase (HMR_2978), EC 6.2.1.3
   (15Z)-tetracosenoyl-CoA + AMP + PPi <-> ATP + CoA + nervonic acid  (endoplasmic reticulum)
   Genes: ENSFCAG00000003196 or ENSFCAG00000005085 or ENSFCAG00000005918 or ENSFCAG00000006754 or ENSFCAG00000011025 or ENSFCAG00000011809 or ENSFCAG00000012505 or ENSFCAG00000023079 or ENSFCAG00000029469

34. Long-Chain-Fatty-Acid Coenzyme A Ligase (HMR_2979), EC 6.2.1.3
   AMP + hexacosanoyl-CoA + PPi <-> ATP + cerotic acid + CoA  (endoplasmic reticulum)
   Genes: ENSFCAG00000003196 or ENSFCAG00000005085 or ENSFCAG00000005918 or ENSFCAG00000006754 or ENSFCAG00000011025 or ENSFCAG00000011809 or ENSFCAG00000012505 or ENSFCAG00000023079 or ENSFCAG00000029469

35. Long-Chain-Fatty-Acid Coenzyme A Ligase (HMR_2980), EC 6.2.1.3
   AMP + hexacosenoyl-CoA + PPi <-> ATP + CoA + ximenic acid  (endoplasmic reticulum)
   Genes: ENSFCAG00000003196 or ENSFCAG00000005085 or ENSFCAG00000005918 or ENSFCAG00000006754 or ENSFCAG00000011025 or ENSFCAG00000011809 or ENSFCAG00000012505 or ENSFCAG00000023079 or ENSFCAG00000029469

36. HMR_2981, EC 6.2.1.3
   AMP + linolenoyl-CoA + PPi <-> ATP + CoA + linolenate  (endoplasmic reticulum)
   Genes: ENSFCAG00000003196 or ENSFCAG00000005085 or ENSFCAG00000005918 or ENSFCAG00000006754 or ENSFCAG00000011025 or ENSFCAG00000011809 or ENSFCAG00000012505 or ENSFCAG00000023079 or ENSFCAG00000029469

37. Long-Chain-Fatty-Acid Coenzyme A Ligase (HMR_2982), EC 6.2.1.3
   (6Z,9Z,12Z,15Z)-octadecatetraenoyl-CoA + AMP + PPi <-> ATP + CoA + stearidonic acid  (endoplasmic reticulum)
   Genes: ENSFCAG00000003196 or ENSFCAG00000005085 or ENSFCAG00000005918 or ENSFCAG00000006754 or ENSFCAG00000011025 or ENSFCAG00000011809 or ENSFCAG00000012505 or ENSFCAG00000023079 or ENSFCAG00000029469

38. Long-Chain-Fatty-Acid Coenzyme A Ligase (HMR_2983), EC 6.2.1.3
   (8Z,11Z,14Z,17Z)-eicosatetraenoyl-CoA + AMP + PPi <-> ATP + CoA + omega-3-arachidonic acid  (endoplasmic reticulum)
   Genes: ENSFCAG00000003196 or ENSFCAG00000005085 or ENSFCAG00000005918 or ENSFCAG00000006754 or ENSFCAG00000011025 or ENSFCAG00000011809 or ENSFCAG00000012505 or ENSFCAG00000023079 or ENSFCAG00000029469

39. HMR_2984, EC 6.2.1.3
   (5Z,8Z,11Z,14Z,17Z)-eicosapentaenoyl-CoA + AMP + PPi <-> ATP + CoA + EPA  (endoplasmic reticulum)
   Genes: ENSFCAG00000003196 or ENSFCAG00000005085 or ENSFCAG00000005918 or ENSFCAG00000006754 or ENSFCAG00000011025 or ENSFCAG00000011809 or ENSFCAG00000012505 or ENSFCAG00000023079 or ENSFCAG00000029469
   Evidence: PMID 10479480, 9784915

40. Long-Chain-Fatty-Acid Coenzyme A Ligase (HMR_2985), EC 6.2.1.3
   (7Z,10Z,13Z,16Z,19Z)-docosapentaenoyl-CoA + AMP + PPi <-> ATP + CoA + DPA  (endoplasmic reticulum)
   Genes: ENSFCAG00000003196 or ENSFCAG00000005085 or ENSFCAG00000005918 or ENSFCAG00000006754 or ENSFCAG00000011025 or ENSFCAG00000011809 or ENSFCAG00000012505 or ENSFCAG00000023079 or ENSFCAG00000029469

41. Long-Chain-Fatty-Acid Coenzyme A Ligase (HMR_2986), EC 6.2.1.3
   (9Z,12Z,15Z,18Z,21Z)-TPA + ATP + CoA <-> (9Z,12Z,15Z,18Z,21Z)-tetracosapentaenoyl-CoA + AMP + PPi  (endoplasmic reticulum)
   Genes: ENSFCAG00000003196 or ENSFCAG00000005085 or ENSFCAG00000005918 or ENSFCAG00000006754 or ENSFCAG00000011025 or ENSFCAG00000011809 or ENSFCAG00000012505 or ENSFCAG00000023079 or ENSFCAG00000029469

42. HMR_2987, EC 6.2.1.3
   (6Z,9Z,12Z,15Z,18Z,21Z)-THA + ATP + CoA <-> (6Z,9Z,12Z,15Z,18Z,21Z)-tetracosahexaenoyl-CoA + AMP + PPi  (endoplasmic reticulum)
   Genes: ENSFCAG00000003196 or ENSFCAG00000005085 or ENSFCAG00000005918 or ENSFCAG00000006754 or ENSFCAG00000011025 or ENSFCAG00000011809 or ENSFCAG00000012505 or ENSFCAG00000023079 or ENSFCAG00000029469
   Evidence: PMID 9784915

43. Long-Chain-Fatty-Acid Coenzyme A Ligase (HMR_2988), EC 6.2.1.3
   (4Z,7Z,10Z,13Z,16Z,19Z)-docosahexaenoyl-CoA + AMP + PPi <-> ATP + CoA + DHA  (endoplasmic reticulum)
   Genes: ENSFCAG00000003196 or ENSFCAG00000005085 or ENSFCAG00000005918 or ENSFCAG00000006754 or ENSFCAG00000011025 or ENSFCAG00000011809 or ENSFCAG00000012505 or ENSFCAG00000023079 or ENSFCAG00000029469

44. Long-Chain-Fatty-Acid Coenzyme A Ligase (HMR_2989), EC 6.2.1.3
   (11Z,14Z,17Z)-eicosatrienoic acid + ATP + CoA <-> (11Z,14Z,17Z)-eicosatrienoyl-CoA + AMP + PPi  (endoplasmic reticulum)
   Genes: ENSFCAG00000003196 or ENSFCAG00000005085 or ENSFCAG00000005918 or ENSFCAG00000006754 or ENSFCAG00000011025 or ENSFCAG00000011809 or ENSFCAG00000012505 or ENSFCAG00000023079 or ENSFCAG00000029469

45. Long-Chain-Fatty-Acid Coenzyme A Ligase (HMR_2990), EC 6.2.1.3
   13,16,19-docosatrienoic acid + ATP + CoA <-> 13,16,19-docosatrienoyl-CoA + AMP + PPi  (endoplasmic reticulum)
   Genes: ENSFCAG00000003196 or ENSFCAG00000005085 or ENSFCAG00000005918 or ENSFCAG00000006754 or ENSFCAG00000011025 or ENSFCAG00000011809 or ENSFCAG00000012505 or ENSFCAG00000023079 or ENSFCAG00000029469

46. HMR_2991, EC 6.2.1.3
   AMP + linoleoyl-CoA + PPi <-> ATP + CoA + linoleate  (endoplasmic reticulum)
   Genes: ENSFCAG00000003196 or ENSFCAG00000005085 or ENSFCAG00000005918 or ENSFCAG00000006754 or ENSFCAG00000011025 or ENSFCAG00000011809 or ENSFCAG00000012505 or ENSFCAG00000023079 or ENSFCAG00000029469
   Evidence: PMID 8584017

47. HMR_2992, EC 6.2.1.3
   AMP + gamma-linolenoyl-CoA + PPi <-> ATP + CoA + gamma-linolenate  (endoplasmic reticulum)
   Genes: ENSFCAG00000003196 or ENSFCAG00000005085 or ENSFCAG00000005918 or ENSFCAG00000006754 or ENSFCAG00000011025 or ENSFCAG00000011809 or ENSFCAG00000012505 or ENSFCAG00000023079 or ENSFCAG00000029469
   Evidence: PMID 8584017

48. Long-Chain-Fatty-Acid Coenzyme A Ligase (HMR_2994), EC 6.2.1.3
   AMP + dihomo-gamma-linolenoyl-CoA + PPi <-> ATP + CoA + dihomo-gamma-linolenate  (endoplasmic reticulum)
   Genes: ENSFCAG00000003196 or ENSFCAG00000005085 or ENSFCAG00000005918 or ENSFCAG00000006754 or ENSFCAG00000011025 or ENSFCAG00000011809 or ENSFCAG00000012505 or ENSFCAG00000023079 or ENSFCAG00000029469

49. HMR_2996, EC 6.2.1.3
   AMP + arachidonyl-CoA + PPi <-> arachidonate + ATP + CoA  (endoplasmic reticulum)
   Genes: ENSFCAG00000003196 or ENSFCAG00000005085 or ENSFCAG00000005918 or ENSFCAG00000006754 or ENSFCAG00000011025 or ENSFCAG00000011809 or ENSFCAG00000012505 or ENSFCAG00000023079 or ENSFCAG00000029469
   Evidence: PMID 8584017, 12525535, 11889465

50. Long-Chain-Fatty-Acid Coenzyme A Ligase (HMR_2998), EC 6.2.1.3
   (7Z,10Z,13Z,16Z)-docosatetraenoyl-CoA + AMP + PPi <-> adrenic acid + ATP + CoA  (endoplasmic reticulum)
   Genes: ENSFCAG00000003196 or ENSFCAG00000005085 or ENSFCAG00000005918 or ENSFCAG00000006754 or ENSFCAG00000011025 or ENSFCAG00000011809 or ENSFCAG00000012505 or ENSFCAG00000023079 or ENSFCAG00000029469

51. Long-Chain-Fatty-Acid Coenzyme A Ligase (HMR_2999), EC 6.2.1.3
   (9Z,12Z,15Z,18Z)-TTA + ATP + CoA <-> (9Z,12Z,15Z,18Z)-tetracosatetraenoyl-CoA + AMP + PPi  (endoplasmic reticulum)
   Genes: ENSFCAG00000003196 or ENSFCAG00000005085 or ENSFCAG00000005918 or ENSFCAG00000006754 or ENSFCAG00000011025 or ENSFCAG00000011809 or ENSFCAG00000012505 or ENSFCAG00000023079 or ENSFCAG00000029469

52. HMR_3000, EC 6.2.1.3
   (6Z,9Z,12Z,15Z,18Z)-TPA + ATP + CoA <-> (6Z,9Z,12Z,15Z,18Z)-tetracosapentaenoyl-CoA + AMP + PPi  (endoplasmic reticulum)
   Genes: ENSFCAG00000003196 or ENSFCAG00000005085 or ENSFCAG00000005918 or ENSFCAG00000006754 or ENSFCAG00000011025 or ENSFCAG00000011809 or ENSFCAG00000012505 or ENSFCAG00000023079 or ENSFCAG00000029469
   Evidence: PMID 10479480, 9784915

53. Long-Chain-Fatty-Acid Coenzyme A Ligase (HMR_3001), EC 6.2.1.3
   (4Z,7Z,10Z,13Z,16Z)-DPA + ATP + CoA <-> (4Z,7Z,10Z,13Z,16Z)-docosapentaenoyl-CoA + AMP + PPi  (endoplasmic reticulum)
   Genes: ENSFCAG00000003196 or ENSFCAG00000005085 or ENSFCAG00000005918 or ENSFCAG00000006754 or ENSFCAG00000011025 or ENSFCAG00000011809 or ENSFCAG00000012505 or ENSFCAG00000023079 or ENSFCAG00000029469

54. Long-Chain-Fatty-Acid Coenzyme A Ligase (HMR_3002), EC 6.2.1.3
   (11Z,14Z)-eicosadienoic acid + ATP + CoA <-> (11Z,14Z)-eicosadienoyl-CoA + AMP + PPi  (endoplasmic reticulum)
   Genes: ENSFCAG00000003196 or ENSFCAG00000005085 or ENSFCAG00000005918 or ENSFCAG00000006754 or ENSFCAG00000011025 or ENSFCAG00000011809 or ENSFCAG00000012505 or ENSFCAG00000023079 or ENSFCAG00000029469

55. Long-Chain-Fatty-Acid Coenzyme A Ligase (HMR_3003), EC 6.2.1.3
   (13Z,16Z)-docosadienoic acid + ATP + CoA <-> (13Z,16Z)-docosadienoyl-CoA + AMP + PPi  (endoplasmic reticulum)
   Genes: ENSFCAG00000003196 or ENSFCAG00000005085 or ENSFCAG00000005918 or ENSFCAG00000006754 or ENSFCAG00000011025 or ENSFCAG00000011809 or ENSFCAG00000012505 or ENSFCAG00000023079 or ENSFCAG00000029469